Photosynthesis > photophosphorylation > chlororespiration > NADH dehydrogenase-like (NDH) complex > subcomplex B > component PnsB3/NDF4
Sorghum bicolor, MapMan bin assignment (PLAZA 5.0)

Identifier: 1.1.8.1.3.3
Parent bin: Photosynthesis > photophosphorylation > chlororespiration > NADH dehydrogenase-like (NDH) complex > subcomplex B

Genes assigned to this bin (1):
- LOC8080694 (photosynthetic NDH subunit of subcomplex B 3, chloroplastic)
